L-valine degradation in Uria aalge

Class: Amino-acid degradation. Proteins placed by automatic annotation (unreviewed entries).

Member: 3-hydroxyisobutyryl-CoA hydrolase (EC 3.1.2.4). Genes: Hibch (URIAAL_R13179, A0A7L3U716)
  3-hydroxy-2-methylpropanoyl-CoA + H2O = 3-hydroxy-2-methylpropanoate + CoA + H(+) [RHEA:20888]
